Zkscan3
Organism: Mus musculus (translated from human by orthology)
Evidence: text mining, prediction, high-throughput screens or automatic expansion of pathway diagrams; not curated as such by hand
Identifier: A0A0R4J1L3

Text-mined or predicted regulation:
- Transcription factors without a cited paper, each regulates transcription of Zkscan3: Ctcf, Ets1, Hnf4a, Stat1 [PAZAR, DoRothEA confidence D]